A KEGG organism pathway
Organism: Mycolicibacterium doricum (Prokaryotes > Bacteria > Actinomycetota > Mycolicibacterium)
The steps and any description are KEGG's general ones. This genome's genes are matched to them by orthology.

Reaction sequence 1
1. D-Glucose 1-phosphate => dTDP-glucose. dTTP + D-Glucose 1-phosphate <=> Diphosphate + dTDP-glucose (R02328, EC 2.7.7.24). Catalysed by glucose-1-phosphate thymidylyltransferase: MDOR_01750.
2. dTDP-glucose => dTDP-4-oxo-6-deoxy-D-glucose. dTDP-glucose <=> dTDP-4-oxo-6-deoxy-D-glucose + H2O (R06513, EC 4.2.1.46). Catalysed by dTDP-glucose 4,6-dehydratase: rmlB (MDOR_06750), rfbB (MDOR_08680).
3. dTDP-4-oxo-6-deoxy-D-glucose <=> dTDP-4-dehydro-beta-L-rhamnose (R06514, EC 5.1.3.13). Catalysed by dTDP-4-dehydrorhamnose 3,5-epimerase: rmlC (MDOR_06740).
4. dTDP-4-dehydro-beta-L-rhamnose => dTDP-L-rhamnose. dTDP-L-rhamnose + NADP+ <=> dTDP-4-dehydro-beta-L-rhamnose + NADPH + H+ (R02777, EC 1.1.1.133). Catalysed by dTDP-4-dehydrorhamnose reductase: rmlD (MDOR_09020).

Further reactions
D-Glucose 1-phosphate <=> D-Glucose 6-phosphate (R08639, EC 5.4.2.2). Catalysed by phosphoglucomutase: pgm (MDOR_11090).
D-Glucose 6-phosphate <=> 1D-myo-Inositol 3-phosphate (R07324, EC 5.5.1.4). Catalysed by myo-inositol-1-phosphate synthase: ino1 (MDOR_38030).
1D-myo-Inositol 3-phosphate => myo-Inositol. 1D-myo-Inositol 3-phosphate + H2O <=> myo-Inositol + Orthophosphate (R01187, EC 3.1.3.25). Catalysed by myo-inositol-1(or 4)-monophosphatase: MDOR_15450, impA (MDOR_22400).

This pathway is Streptomycin biosynthesis - Mycolicibacterium doricum.
KEGG pathway mdr00521
Class: Metabolism > Biosynthesis of other secondary metabolites

Modules complete in this genome
dTDP-L-Rha biosynthesis, Glc-1P => dTDP-L-Rha (M00793)
